Valine, leucine and isoleucine degradation in Flavobacterium johnsoniae UW101 UW101 ATCC 17061
Subsystem of EMBL GEMs Flavobacterium johnsoniae UW101 UW101 ATCC 17061, a genome-scale metabolic model of Flavobacterium johnsoniae UW101 UW101 ATCC 17061. It holds 5 reactions and 2 genes.
The model file names no subsystems; reactions are grouped by the subsystem or pathway that their identifiers have in BiGG, VMH, KEGG or MetaCyc, so a group may be only a fragment of its pathway.

1. 3-hydroxyacyl-CoA dehydratase (3-hydroxyisobutyryl-CoA) (mitochondria) (ECOAH12), EC 4.2.1.17
   H2O + 2-Methylprop-2-enoyl-CoA → (S)-3-Hydroxyisobutyryl-CoA  (cytosol)

2. 2 Methylprop 2 enoyl CoA  2 Methylbut 2 enoyl CoA (ECOAH9ir), EC 4.2.1.17
   H2O + Trans-2-Methylbut-2-enoyl-CoA ⇌ (S)-3-Hydroxy-2-methylbutyryl-CoA  (cytosol)

3. 3 hydroxyacyl CoA dehydrogenase  2 Methylacetoacetyl CoA (HACD9), EC 1.1.1.35
   NAD+ + (S)-3-Hydroxy-2-methylbutyryl-CoA ⇌ H+ + NADH + 2-Methyl-3-acetoacetyl-CoA  (cytosol)
   Genes: FJOH_RS24545

4. 2-Methylacetyl-CoA thiolase (MACCOAT), EC 2.3.1.9
   CoA + 2-Methyl-3-acetoacetyl-CoA → Acetyl-CoA + Propanoyl-CoA  (cytosol)
   Genes: FJOH_RS24555

5. 2-oxoisovalerate dehydrogenase (acylating; 3-methyl-2-oxopentanoate) (OIVD3), EC 1.2.1.25
   (S)-3-Methyl-2-oxopentanoate + CoA + NAD+ → CO2 + NADH + 2-Methylbutanoyl-CoA  (cytosol)